DTDP-L-rhamnose biosynthesis in Streptococcus cuniculi

Class: Carbohydrate biosynthesis. Proteins placed by automatic annotation (unreviewed entries).

Other members. Genes: BU202_00330 (A0A1Q8EAG4)
